Reactions with no subsystem in unclassified Clostridiales 6 (metagenomic species pangenome msp_1484) (part 2 of 2)
Subsystem of Gut microbiome atlas model msp_1484, a genome-scale metabolic model of unclassified Clostridiales 6 (metagenomic species pangenome msp_1484). It holds 390 reactions.

- NADPH + H+ + GDP-4-oxo-L-rhamnose → NADP + GDP-L-rhamnose in the cytosol. dTDP-6-deoxy-L-mannose:NADP+ 4-oxidoreductase (EC 1.1.1.133), no gene assigned.
- NAD + 5beta-Cholestane-3alpha,7alpha,26-triol ⇌ NADH + H+ + 3alpha,7alpha-Dihydroxy-5beta-cholestan-26-al in the cytosol. rxn03282 (EC 1.1.1.1), no gene assigned.
- H2O + NAD + 3alpha,7alpha-Dihydroxy-5beta-cholestan-26-al → NADH + 2 H+ + 3alpha,7alpha-Dihydroxy-5beta-cholestanate in the cytosol. 3alpha,7alpha-Dihydroxy-5beta-cholestan-26-al:NAD+ oxidoreductase (EC 1.2.1.3), no gene assigned.
- H2O + Selenocystathionine ⇌ NH3 + 2-Oxobutyrate + Selenocysteine in the cytosol. Selenocystathionine Lysteine-lyase (deaminating) (EC 4.4.1.1), no gene assigned.
- H2O + Se-Adenosylselenohomocysteine ⇌ Adenosine + Selenohomocysteine in the cytosol. Se-Adenosylselenohomocysteine hydrolase (EC 3.3.1.1), no gene assigned.
- ATP + NH3 + Undecaprenyl-diphospho-N-acetylmuramoyl--N-acetylglucosamine-L-ala-D-glu-meso-2-6-diaminopimeloyl-D-ala-D-ala → ADP + Phosphate + H+ + Undecaprenyl-diphospho-N-acetylmuramoyl-(N-acetylglucosamine)-L-alanyl-D-glutaminyl-meso-2,6-diaminopimeloyl-D-alanyl-D-alanine in the cytosol. Undecaprenyl-diphospho-N-acetylmuramoyl-(N-acetylglucosamine)- (EC 6.3.1.2), no gene assigned.
- H2O + GA1 → Galactose + GA2 in the cytosol. Gal-beta1->3GalNAc-beta1->4Gal-beta1->4Glc-beta1->1'Cer (EC 3.2.1.23), no gene assigned.
- H2O + GA2 → N-Acetyl-D-chondrosamine + LacCer in the cytosol. beta-D-Galactosyl-1,4-beta-D-glucosylceramide (EC 3.2.1.52), no gene assigned.
- H2O + GQ1 → Neu5Ac + GT1b in the cytosol. Acylneuraminyl hydrolase (EC 3.2.1.18), no gene assigned.
- H2O + GT1b → Neu5Ac + GD1b in the cytosol. rxn03467 (EC 3.2.1.18), no gene assigned.
- trans-3-Chloro-2-propene-1-ol → 2 H+ + 3-Chloroallyl aldehyde in the cytosol. rxn03548 (EC 1.1.1.1), no gene assigned.
- H2O + 3-Chloroallyl aldehyde → 3 H+ + cis-3-Chloroacrylic acid in the cytosol. ADPglucose:sn-glycerol-3-phosphate 2-beta-D-glucosyltransferase (EC 1.2.1.3), no gene assigned.
- cis-3-Chloro-2-propene-1-ol → 2 H+ + 3-Chloroallyl aldehyde in the cytosol. rxn03549 (EC 1.1.1.1), no gene assigned.
- Isopentenyldiphosphate + all-trans-Hexaprenyl diphosphate → PPi + all-trans-Heptaprenyl diphosphate in the cytosol. trans-hexaprenyltranstransferase (EC 2.5.1.30), no gene assigned.
- Isopentenyldiphosphate + all-trans-Heptaprenyl diphosphate → PPi + Farnesylfarnesylgeraniol in the cytosol. rxn12008 (EC 2.5.1.-), no gene assigned.
- Isopentenyldiphosphate + Farnesylfarnesylgeraniol → PPi + Solanesyl diphosphate in the cytosol. (E)-octaprenyl-diphosphate:isopentenyl-diphosphate (EC 2.5.1.11), no gene assigned.
- Isopentenyldiphosphate + Solanesyl diphosphate → PPi + all trans Decaprenyl diphosphate in the cytosol. (E)-nonaprenyl-diphosphate:isopentenyl-diphosphatenonaprenyltranstransferase (EC 2.5.1.-), no gene assigned.
- Isopentenyldiphosphate + all trans Decaprenyl diphosphate → PPi + Bactoprenyl diphosphate in the cytosol. di-trans,poly-cis-decaprenyl-diphosphate:isopentenyl-diphosphate (EC 2.5.1.31), no gene assigned.
- Undecaprenyl-diphospho-N-acetylmuramoyl--N-acetylglucosamine-L-ala-D-glu-meso-2-6-diaminopimeloyl-D-ala-D-ala + two linked disacharide pentapeptide murein units (uncrosslinked, middle of chain) ⇌ Bactoprenyl diphosphate + three linked disacharide pentapeptide murein units (uncrosslinked, middle of chain) in the cytosol. murein polymerizing transglycosylase 2 (three linked units), no gene assigned.
- three linked disacharide pentapeptide murein units (uncrosslinked, middle of chain) ⇌ 2 D-Alanine + three disacharide linked murein units (pentapeptide crosslinked tetrapeptide (A2pm->D-ala) tetrapeptide corsslinked tetrapeptide (A2pm->D-ala)) (middle of chain) in the cytosol. murein crosslinking transpeptidase 1A:(A2pm->D-ala) (periplasm), no gene assigned.
- H2O + two disacharide linked murein units, pentapeptide crosslinked tetrapeptide (A2pm->D-ala) (middle of chain) ⇌ D-Alanine + two disacharide linked murein units, tetrapeptide corsslinked tetrapeptide (A2pm->D-ala) (middle of chain) in the cytosol. murein D,D-carboxypeptidase (murein5px4p) (periplasm) (EC 3.4.16.4), no gene assigned.
- H2O + three disacharide linked murein units (pentapeptide crosslinked tetrapeptide (A2pm->D-ala) tetrapeptide corsslinked tetrapeptide (A2pm->D-ala)) (middle of chain) ⇌ D-Alanine + three disacharide linked murein units (tetrapeptide crosslinked tetrapeptide (A2pm->D-ala) & tetrapeptide corsslinked tetrapeptide (A2pm->D-ala)) (middle of chain) in the cytosol. murein D,D-carboxypeptidase (murein5px4px4p) (periplasm) (EC 3.4.16.4), no gene assigned.
- H2O + two linked disacharide pentapeptide murein units (uncrosslinked, middle of chain) ⇌ D-Alanine + two linked disacharide pentapeptide and tetrapeptide murein units (uncrosslinked, middle of chain) in the cytosol. murein D,D-carboxypeptidase (murein5p5p) (periplasm) (EC 3.4.16.4), no gene assigned.
- H2O + two linked disacharide pentapeptide and tetrapeptide murein units (uncrosslinked, middle of chain) ⇌ D-Alanine + two linked disacharide tetrapeptide murein units (uncrosslinked, middle of chain) in the cytosol. murein D,D-carboxypeptidase (murein5p4p) (periplasm) (EC 3.4.16.4), no gene assigned.
- H2O + two linked disacharide pentapeptide and tripeptide murein units (uncrosslinked, middle of chain) ⇌ D-Alanine + two linked disacharide tetrapeptide and tripeptide murein units (uncrosslinked, middle of chain) in the cytosol. murein D,D-carboxypeptidase (murein5p3p) (periplasm) (EC 3.4.16.4), no gene assigned.
- H2O + two linked disacharide tetrapeptide and tripeptide murein units (uncrosslinked, middle of chain) ⇌ D-Alanine + two linked disacharide tripeptide murein units (uncrosslinked, middle of chain) in the cytosol. murein L,D-carboxypeptidase (murein4p3p) (periplasm) (EC 3.4.17.13), no gene assigned.
- H2O + two disacharide linked murein units, pentapeptide crosslinked tetrapeptide (A2pm->D-ala) (middle of chain) ⇌ two linked disacharide pentapeptide and tetrapeptide murein units (uncrosslinked, middle of chain) in the cytosol. murein D,D-endopeptidase (murein5px4p) (periplasm), no gene assigned.
- NADP + (S)-3-Sulfolactate ⇌ NADPH + H+ + 3-Sulfopyruvate in the cytosol. (R)-2-Hydroxyacid:NADP+ oxidoreductase (EC 1.1.1.272), no gene assigned.
- NADPH + H+ + 2-Aminomalonate semialdehyde → NADP + L-Serine in the cytosol. L-serine:NADP+ 3-oxidoreductase (EC 1.1.1.276), no gene assigned.
- H2O + 5'-Ribonucleotide → Phosphate + H+ + Ribonucleoside in the cytosol. 5'-ribonucleotide phosphohydrolase (EC 3.1.3.5), no gene assigned.
- ATP + CoA + H+ + fa1 → PPi + AMP + fa1coa in the cytosol. FACOAL140(ISO) (EC 6.2.1.3), no gene assigned.
- ATP + CoA + H+ + fa4 → PPi + AMP + fa4coa in the cytosol. FACOAL150(anteiso) (EC 6.2.1.3), no gene assigned.
- ATP + CoA + H+ + fa3 → PPi + AMP + fa3coa in the cytosol. FACOAL150(ISO) (EC 6.2.1.3), no gene assigned.
- ATP + CoA + H+ + fa6 → PPi + AMP + fa6coa in the cytosol. FACOAL160(ISO) (EC 6.2.1.3), no gene assigned.
- ATP + CoA + H+ + fa12 → PPi + AMP + fa12coa in the cytosol. FACOAL170(anteiso) (EC 6.2.1.3), no gene assigned.
- ATP + CoA + H+ + fa11 → PPi + AMP + fa11coa in the cytosol. FACOAL170(ISO) (EC 6.2.1.3), no gene assigned.
- H2S2O3 + O-Acetyl-L-serine + trdrd → Acetate + Sulfite + L-Cysteine + trdox in the cytosol. cysteine synthase (Thiosulfate) (EC 4.2.99.8, 2.5.1.47, 2.5.1.49), no gene assigned.
- H2O + NAD + RCHO → NADH + Carboxylic acid + 2 H+ in the cytosol. Aldehyde:NAD+ oxidoreductase (EC 1.2.1.3), no gene assigned.
- NADH + H+ + Ketone → NAD + Secondary alcohol in the cytosol. Secondary_alcohol:NAD+ oxidoreductase (EC 1.1.1.1), no gene assigned.
- H2O + Phosphate monoester → Phosphate + Alcohol + H+ in the cytosol. Orthophosphoric-monoester phosphohydrolase (alkaline optimum) (EC 3.1.3.1, 3.1.3.2), no gene assigned.
- 2 S-Adenosyl-L-methionine + S + Dethiobiotin → 2 L-Methionine + BIOT + 2 5'-Deoxyadenosine in the cytosol. Dethiobiotin:sulfur sulfurtransferase (EC 2.8.1.6), no gene assigned.
- S-Adenosyl-L-methionine + Dihydroflavodoxin + [Formate C-acetyltransferase]-glycine ⇌ L-Methionine + 5'-Deoxyadenosine + Flavodoxin semiquinone + [Formate C-acetyltransferase]-glycin-2-yl radical in the cytosol. Formate acetyltransferase-glycine (EC 1.97.1.4), no gene assigned.
- 2 NADH + H+ + L-Histidine → H2O + 2 NAD + L-Histidinal in the cytosol. L-Histidinal:NAD+ oxidoreductase (EC 1.1.1.23), no gene assigned.
- 2 H2O + Lecithin → 2 Carboxylic acid + 2 H+ + Glycerophosphocholine in the cytosol. 2-Lysophosphatidylcholine acylhydrolase (EC 3.1.1.5), no gene assigned.
- O2 + (S)-2-Hydroxyacid → H2O2 + 2-Oxo acid in the cytosol. (S)-2-Hydroxy-acid:oxygen 2-oxidoreductase (EC 1.1.3.15), no gene assigned.
- NADH + NH3 + 2-Oxo acid → H2O + NAD + alpha-Amino acid in the cytosol. rxn05778 (EC 1.4.1.1, 1.4.1.2, 1.4.1.3, 1.4.1.4, 1.4.1.5, 1.4.1.7, 1.4.1.8, 1.4.1.9, 1.4.1.10, 1.4.1.12, 1.4.1.15, 1.4.1.19, 1.4.1.20), no gene assigned.
- NADPH + NH3 + 2-Oxo acid → H2O + NADP + alpha-Amino acid in the cytosol. rxn05779 (EC 1.4.1.1, 1.4.1.2, 1.4.1.3, 1.4.1.4, 1.4.1.5, 1.4.1.7, 1.4.1.8, 1.4.1.9, 1.4.1.10, 1.4.1.12, 1.4.1.15, 1.4.1.19, 1.4.1.20), no gene assigned.
- (2R,3S)-2,3-Dimethylmalate → Pyruvate + Propionate in the cytosol. 2,3-Dimethylmalate pyruvate-lyase (EC 4.1.3.32), no gene assigned.
- NADH + H+ + trans-2,3-Dehydroacyl-[acyl-carrier protein] → NAD + Acyl-[acyl-carrier protein] in the cytosol. acyl-[acyl-carrier-protein]:NAD+ oxidoreductase (EC 1.3.1.9), no gene assigned.
- NADH + H+ + Q → NAD + QH2 in the cytosol. NADH:ubiquinone oxidoreductase (EC 1.6.5.3), no gene assigned.
- H2O + H+ + N-Carbamoyl-D-amino acid ⇌ CO2 + NH3 + D-Amino acid in the cytosol. N -Carbamoyl-D-amino acid amidohydrolase (EC 3.5.1.77), no gene assigned.
- H2O + Protein tyrosine phosphate → Phosphate + H+ + Protein tyrosine in the cytosol. Protein-tyrosine-phosphate phosphohydrolase (EC 3.1.3.48), no gene assigned.
- S-Adenosyl-L-methionine + DNA adenine → S-Adenosyl-homocysteine + H+ + DNA 6-methylaminopurine in the cytosol. rxn06285 (EC 2.1.1.72), no gene assigned.
- tRNA uridine → tRNA pseudouridine in the cytosol. tRNA-uridine uracilmutase (EC 5.4.99.12), no gene assigned.
- (R)-3-Hydroxyacyl-CoA ⇌ H2O + cis-2,3-Dehydroacyl-CoA in the cytosol. (3R)-3-Hydroxyacyl-CoA hydro-lyase (EC 4.2.1.17), no gene assigned.
- H2O + GM3 → Neu5Ac + LacCer in the cytosol. rxn06394 (EC 3.2.1.18), no gene assigned.
- 5-10-Methylenetetrahydrofolate + FADH2 + tRNA UpsiC → FAD + Tetrahydrofolate + tRNA TpsiC in the cytosol. 5,10-Methylenetetrahydrofolate:tRNA-UpsiC (EC 2.1.1.74), no gene assigned.
- Base Q + tRNA guanine → H+ + Guanine + tRNA queuine in the cytosol. tRNA-guanine:queuine tRNA-ribosyltransferase (EC 2.4.2.29), no gene assigned.
- H2O + Monoamide of a dicarboxylic acid → NH3 + Dicarboxylate in the cytosol. Monoamide of a dicarboxylic acid amidohydrolase (EC 3.5.1.3), no gene assigned.
- H2O + S-(2-Hydroxyacyl)glutathione → GSH + 2-Hydroxy carboxylate in the cytosol. S-(2-Hydroxyacyl)glutathione hydrolase (EC 3.1.2.6), no gene assigned.
- 2 GSH + 2 H+ + Arsenate ⇌ H2O + Oxidized glutathione + Arsenite in the cytosol. arsenate reductase (EC 1.20.4.1), no gene assigned.
- H+ + Amino acid + (5-L-Glutamyl)-peptide ⇌ Peptide + 5-L-Glutamyl amino acid in the cytosol. (5-Glutamyl)-peptide:amino-acid 5-glutamyltransferase (EC 2.3.2.2), no gene assigned.
- H+ + Se-Methylselenocysteine + (5-L-Glutamyl)-peptide ⇌ 5-L-Glutamyl-Se-methylselenocysteine + Peptide in the cytosol. (5-Glutamyl)-peptide:amino-acid 5-glutamyltransferase (EC 2.3.2.2), no gene assigned.
- Ribonucleoside triphosphate + trdrd → H2O + 2'-Deoxyribonucleoside triphosphate + trdox in the cytosol. 2'-Deoxyribonucleoside triphosphate:oxydized-thioredoxin (EC 1.17.4.2), no gene assigned.
- H2O + DGDG → Galactose + MGDG in the cytosol. Digalactosyl-diacylglycerol galactohydrolase (EC 3.2.1.22), no gene assigned.
- H2O + GD1a → Neu5Ac + GM1 in the cytosol. rxn06760 (EC 3.2.1.18), no gene assigned.
- H2O + GM1 → Galactose + GM2 in the cytosol. D-Galactosyl-N-acetyl-D-galactosaminyl-(N-acetylneuraminyl)-D- (EC 3.2.1.23), no gene assigned.
- H2O + GM2 → Neu5Ac + GA2 in the cytosol. rxn06752 (EC 3.2.1.18), no gene assigned.
- H2O + Cyanoglycoside → D-Glucose + Cyanohydrin in the cytosol. Cyanoglycoside glucohydrolase (EC 3.2.1.21), no gene assigned.
- cis-3-Chloro-2-propene-1-ol → 2 H+ + cis-3-Chloroallyl aldehyde in the cytosol. rxn06889 (EC 1.1.1.1), no gene assigned.
- 2 H+ + O2- + Reduced rubredoxin ⇌ H2O2 + Oxidized rubredoxin in the cytosol. rubredoxin:superoxide oxidoreductase (EC 1.15.1.2), no gene assigned.
- H2O + Amide → NH3 + Carboxylic acid in the cytosol. rxn07056 (EC 3.5.1.1, 3.5.1.2, 3.5.1.3, 3.5.1.4, 3.5.1.5, 3.5.1.6, 3.5.1.12, 3.5.1.19, 3.5.1.20, 3.5.1.29, 3.5.1.30, 3.5.1.35, 3.5.1.38, 3.5.1.42, 3.5.1.43, 3.5.1.44), no gene assigned.
- NH3 + Amide → H2O + H+ + Amidines in the cytosol. rxn07059 (EC 3.5.3.5, 3.5.3.6, 3.5.3.9, 3.5.3.12, 3.5.3.13), no gene assigned.
- AMP + Riboflavin cyclic-4',5'-phosphate → FAD in the cytosol. FAD AMP-lyase (cyclic-FMN-forming) (EC 4.6.1.15), no gene assigned.
- 2 GTP ⇌ 2 PPi + cdiGMP in the cytosol. rxn07846 (EC 4.6.1.-), no gene assigned.
- H2O + cdiGMP ⇌ 5'-Phosphoguanylyl(3'->5')guanosine in the cytosol. cyclic bis(3->5')diguanylate 3-guanylylhydrolase (EC 3.1.4.52), no gene assigned.
- NADPH + H+ + 3-oxo-cis-dodec-5-enoyl-[acyl-carrier protein] → NADP + (R)-3-hydroxy-cis-dodec-5-enoyl-[acyl-carrier protein] in the cytosol. 3-oxoacyl-[acyl-carrier-protein] reductase (n-C12:1) (EC 1.1.1.100), no gene assigned.
- NADPH + H+ + 3-oxo-cis-myristol-7-eoyl-[acyl-carrier protein] → NADP + (R)-3-hydroxy-cis-myristol-7-eoyl-[acyl-carrier protein] in the cytosol. 3-oxoacyl-[acyl-carrier-protein] reductase (n-C14:1) (EC 1.1.1.100), no gene assigned.
- NADPH + H+ + 3-oxo-cis-palm-9-eoyl-[acyl-carrier protein] → NADP + (R)-3-hydroxy-cis-palm-9-eoyl-[acyl-carrier protein] in the cytosol. 3-oxoacyl-[acyl-carrier-protein] reductase (n-C16:1) (EC 1.1.1.100), no gene assigned.
- NADPH + H+ + 3-Oxooctadecanoyl-[acyl-carrier protein] → NADP + R-3-Hydroxyoctadecanoyl-acyl-carrierprotein- in the cytosol. 3-oxoacyl-[acyl-carrier-protein] reductase (n-C18:0) (EC 1.1.1.100), no gene assigned.
- NADPH + H+ + 3-oxo-cis-vacc-11-enoyl-[acyl-carrier protein] → NADP + (R)-3-hydroxy-cis-vacc-11-enoyl-[acyl-carrier protein] in the cytosol. 3-oxoacyl-[acyl-carrier-protein] reductase (n-C18:1) (EC 1.1.1.100), no gene assigned.
- NADPH + H+ + Acetoacetyl-ACP → NADP + (R)-3-Hydroxyacyl-[acyl-carrier protein] in the cytosol. 3-oxoacyl-[acyl-carrier-protein] reductase (n-C4:0) (EC 1.1.1.100), no gene assigned.
- S-Adenosyl-L-methionine + S + Dethiobiotin → L-Methionine + H+ + BIOT + 5'-Deoxyadenosine in the cytosol. Biotin synthase (EC 2.8.1.6), no gene assigned.
- ATP + 1,2-Diacyl-sn-glycerol didodecanoyl → ADP + 1,2-didodecanoyl-sn-glycerol 3-phosphate in the cytosol. diacylglycerol kinase (n-C12:0) (EC 2.7.1.107), no gene assigned.
- ATP + 1,2-Diacyl-sn-glycerol ditetradecanoyl → ADP + 1,2-ditetradecanoyl-sn-glycerol 3-phosphate in the cytosol. diacylglycerol kinase (n-C14:0) (EC 2.7.1.107), no gene assigned.
- ATP + 1,2-Diacyl-sn-glycerol ditetradec-7-enoyl → ADP + 1,2-ditetradec-7-enoyl-sn-glycerol 3-phosphate in the cytosol. diacylglycerol kinase (n-C14:1) (EC 2.7.1.107), no gene assigned.
- ATP + 1,2-Diacyl-sn-glycerol dihexadecanoyl → ADP + 1,2-dihexadecanoyl-sn-glycerol 3-phosphate in the cytosol. diacylglycerol kinase (n-C16:0) (EC 2.7.1.107), no gene assigned.
- ATP + 1,2-Diacyl-sn-glycerol dihexadec-9-enoyl → ADP + 1,2-dihexadec-9-enoyl-sn-glycerol 3-phosphate in the cytosol. diacylglycerol kinase (n-C16:1) (EC 2.7.1.107), no gene assigned.
- ATP + 1,2-Diacyl-sn-glycerol dioctadecanoyl → ADP + 1,2-dioctadecanoyl-sn-glycerol 3-phosphate in the cytosol. diacylglycerol kinase (n-C18:0) (EC 2.7.1.107), no gene assigned.
- ATP + 1,2-Diacyl-sn-glycerol dioctadec-11-enoyl → ADP + 1,2-dioctadec-11-enoyl-sn-glycerol 3-phosphate in the cytosol. diacylglycerol kinase (n-C18:1) (EC 2.7.1.107), no gene assigned.
- NADH + H+ + trans-3-cis-5-dodecenoyl-[acyl-carrier protein] → NAD + cis-dodec-5-enoyl-[acyl-carrier protein] in the cytosol. enoyl-[acyl-carrier-protein] reductase (NADH) (n-C12:1) (EC 1.3.1.9), no gene assigned.
- NADH + H+ + trans-3-cis-7-myristoleoyl-[acyl-carrier protein] → NAD + Tetradecenoyl-ACP in the cytosol. enoyl-[acyl-carrier-protein] reductase (NADH) (n-C14:1) (EC 1.3.1.9), no gene assigned.
- NADH + H+ + trans-3-cis-9-palmitoleoyl-[acyl-carrier protein] → NAD + Hexadecenoyl-ACP in the cytosol. enoyl-[acyl-carrier-protein] reductase (NADH) (n-C16:1) (EC 1.3.1.9), no gene assigned.
- NADH + H+ + trans-octadec-2-enoyl-[acyl-carrier protein] → NAD + Octadecanoyl-ACP in the cytosol. enoyl-[acyl-carrier-protein] reductase (NADH) (n-C18:0) (EC 1.3.1.9), no gene assigned.
- NADH + H+ + trans-3-cis-11-vacceoyl-[acyl-carrier protein] → NAD + Octadecenoyl-ACP in the cytosol. enoyl-[acyl-carrier-protein] reductase (NADH) (n-C18:1) (EC 1.3.1.9), no gene assigned.
- H2O + (2E)-Octadecenoyl-CoA → (S)-3-Hydroxyoctadecanoyl-CoA in the cytosol. 3-hydroxyacyl-CoA dehydratase (3-hydroxyoctadecanoyl-CoA) (EC 4.2.1.17), no gene assigned.
- ATP + CoA + H+ + Decanoate → PPi + AMP + Decanoyl-CoA in the cytosol. fatty-acid-CoA ligase (decanoate transport via vectoral Co-A coupling) (EC 6.2.1.3), no gene assigned.
- ATP + CoA + H+ + Hexanoate → PPi + AMP + Hexanoyl-CoA in the cytosol. fatty-acid-CoA ligase (hexanoate transport via vectoral Co-A coupling) (EC 6.2.1.3), no gene assigned.
- ATP + CoA + H+ + octanoate → PPi + AMP + Octanoyl-CoA in the cytosol. fatty-acid-CoA ligase (octanoate transport via vectoral Co-A coupling) (EC 6.2.1.3), no gene assigned.
- H2O + Glycerophosphoserine → L-Serine + Glycerol-3-phosphate in the cytosol. Glycerophosphodiester phosphodiesterase (Glycerophosphoserine) (EC 3.1.4.46), no gene assigned.
- L-Lactate + Ubiquinone-8 → Pyruvate + Ubiquinol-8 in the cytosol. L-Lactate dehydrogenase (ubiquinone) (EC 1.1.2.3), no gene assigned.
- L-Lactate + Menaquinone 8 → Pyruvate + Menaquinol 8 in the cytosol. L-Lactate dehydrogenase (menaquinone) (EC 1.1.2.3), no gene assigned.
- H2O + 1-Acyl-sn-glycero-3-phosphoethanolamine dodecanoyl → H+ + Glycerophosphoethanolamine + ddca in the cytosol. Lysophospholipase L1 (2-acylglycerophosphoethanolamine, n-C12:0) (periplasm) (EC 3.1.1.5), no gene assigned.
- H2O + 1-Acyl-sn-glycero-3-phosphoethanolamine tetradecanoyl → H+ + Glycerophosphoethanolamine + Myristic acid in the cytosol. Lysophospholipase L1 (2-acylglycerophosphoethanolamine, n-C14:0) (periplasm) (EC 3.1.1.5), no gene assigned.
- H2O + 1-Acyl-sn-glycero-3-phosphoethanolamine tetradec-7-enoyl → H+ + Glycerophosphoethanolamine + tetradecenoate in the cytosol. Lysophospholipase L1 (2-acylglycerophosphoethanolamine, n-C14:1) (periplasm) (EC 3.1.1.5), no gene assigned.
- H2O + 1-Acyl-sn-glycero-3-phosphoethanolamine hexadecanoyl → H+ + Palmitate + Glycerophosphoethanolamine in the cytosol. Lysophospholipase L1 (2-acylglycerophosphoethanolamine, n-C16:0) (periplasm) (EC 3.1.1.5), no gene assigned.
- H2O + 1-Acyl-sn-glycero-3-phosphoethanolamine hexadec-9-enoyl → H+ + Glycerophosphoethanolamine + hexadecenoate in the cytosol. Lysophospholipase L1 (2-acylglycerophosphoethanolamine, n-C16:1) (periplasm) (EC 3.1.1.5), no gene assigned.
- H2O + H+ + L-2-Lysophosphatidylethanolamine → Glycerophosphoethanolamine + ocdca in the cytosol. Lysophospholipase L1 (2-acylglycerophosphoethanolamine, n-C18:0) (periplasm) (EC 3.1.1.5), no gene assigned.
- H2O + L-2-Lysophosphatidylethanolamine → H+ + Glycerophosphoethanolamine + octadecenoate in the cytosol. Lysophospholipase L1 (2-acylglycerophosphoethanolamine, n-C18:1) (periplasm) (EC 3.1.1.5), no gene assigned.
- H2O + 1-Acyl-sn-glycero-3-phosphoglycerol dodecanoyl → H+ + ddca + Glycerophosphoglycerol in the cytosol. Lysophospholipase L1 (2-acylglycerophosphoglycerol, n-C12:0) (periplasm) (EC 3.1.1.5), no gene assigned.
- H2O + Glycerophosphoglycerol → Glycerol-3-phosphate + Glycerol in the cytosol. Glycerophosphodiester phosphodiesterase (Glycerophosphoglycerol) (EC 3.1.4.46), no gene assigned.
- H2O + 1-Acyl-sn-glycero-3-phosphoglycerol tetradecanoyl → H+ + Glycerophosphoglycerol + Myristic acid in the cytosol. Lysophospholipase L1 (2-acylglycerophosphoglycerol, n-C14:0) (periplasm) (EC 3.1.1.5), no gene assigned.
- H2O + 1-Acyl-sn-glycero-3-phosphoglycerol tetradec-7-enoyl → H+ + Glycerophosphoglycerol + tetradecenoate in the cytosol. Lysophospholipase L1 (2-acylglycerophosphoglycerol, n-C14:1) (periplasm) (EC 3.1.1.5), no gene assigned.
- H2O + 1-Acyl-sn-glycero-3-phosphoglycerol hexadecanoyl → H+ + Palmitate + Glycerophosphoglycerol in the cytosol. Lysophospholipase L1 (2-acylglycerophosphoglycerol, n-C16:0) (periplasm) (EC 3.1.1.5), no gene assigned.
- H2O + 1-Acyl-sn-glycero-3-phosphoglycerol hexadec-9-enoyl → H+ + Glycerophosphoglycerol + hexadecenoate in the cytosol. Lysophospholipase L1 (2-acylglycerophosphoglycerol, n-C16:1) (periplasm) (EC 3.1.1.5), no gene assigned.
- H2O + 1-Acyl-sn-glycero-3-phosphoglycerol octadecanoyl → H+ + ocdca + Glycerophosphoglycerol in the cytosol. Lysophospholipase L1 (2-acylglycerophosphoglycerol, n-C18:0) (periplasm) (EC 3.1.1.5), no gene assigned.
- H2O + 1-Acyl-sn-glycero-3-phosphoglycerol octadec-11-enoyl → H+ + Glycerophosphoglycerol + octadecenoate in the cytosol. Lysophospholipase L1 (2-acylglycerophosphoglycerol, n-C18:1) (periplasm) (EC 3.1.1.5), no gene assigned.
- H2O + 2-dodecanoyl-sn-glycerol 3-phosphate → H+ + Glycerol-3-phosphate + ddca in the cytosol. Lysophospholipase L2 (2-acylglycerophosphotidate, n-C12:0) (EC 3.1.1.5), no gene assigned.
- H2O + 2-tetradecanoyl-sn-glycerol 3-phosphate → H+ + Glycerol-3-phosphate + Myristic acid in the cytosol. Lysophospholipase L2 (2-acylglycerophosphotidate, n-C14:0) (EC 3.1.1.5), no gene assigned.
- H2O + 2-tetradec-7-enoyl-sn-glycerol 3-phosphate → H+ + Glycerol-3-phosphate + tetradecenoate in the cytosol. Lysophospholipase L2 (2-acylglycerophosphotidate, n-C14:1) (EC 3.1.1.5), no gene assigned.
- H2O + 2-hexadecanoyl-sn-glycerol 3-phosphate → H+ + Glycerol-3-phosphate + Palmitate in the cytosol. Lysophospholipase L2 (2-acylglycerophosphotidate, n-C16:0) (EC 3.1.1.5), no gene assigned.
- H2O + 2-hexadec-9-enoyl-sn-glycerol 3-phosphate → H+ + Glycerol-3-phosphate + hexadecenoate in the cytosol. Lysophospholipase L2 (2-acylglycerophosphotidate, n-C16:1) (EC 3.1.1.5), no gene assigned.
- H2O + 2-octadecanoyl-sn-glycerol 3-phosphate → H+ + Glycerol-3-phosphate + ocdca in the cytosol. Lysophospholipase L2 (2-acylglycerophosphotidate, n-C18:0) (EC 3.1.1.5), no gene assigned.
- H2O + 2-octadec-11-enoyl-sn-glycerol 3-phosphate → H+ + Glycerol-3-phosphate + octadecenoate in the cytosol. Lysophospholipase L2 (2-acylglycerophosphotidate, n-C18:1) (EC 3.1.1.5), no gene assigned.
- H2O + 2-Acyl-sn-glycero-3-phosphoethanolamine dodecanoyl → H+ + Glycerophosphoethanolamine + ddca in the cytosol. Lysophospholipase L2 (2-acylglycerophosphoethanolamine, n-C12:0) (EC 3.1.1.5), no gene assigned.
- H2O + 2-Acyl-sn-glycero-3-phosphoethanolamine tetradecanoyl → H+ + Glycerophosphoethanolamine + Myristic acid in the cytosol. Lysophospholipase L2 (2-acylglycerophosphoethanolamine, n-C14:0) (EC 3.1.1.5), no gene assigned.
- H2O + 2-Acyl-sn-glycero-3-phosphoethanolamine tetradec-7-enoyl → H+ + Glycerophosphoethanolamine + tetradecenoate in the cytosol. Lysophospholipase L2 (2-acylglycerophosphoethanolamine, n-C14:1) (EC 3.1.1.5), no gene assigned.
- H2O + 2-Acyl-sn-glycero-3-phosphoethanolamine (n-C16:0) → H+ + Palmitate + Glycerophosphoethanolamine in the cytosol. Lysophospholipase L2 (2-acylglycerophosphoethanolamine, n-C16:0) (EC 3.1.1.5), no gene assigned.
- H2O + 2-Acyl-sn-glycero-3-phosphoethanolamine hexadec-9-enoyl → H+ + Glycerophosphoethanolamine + hexadecenoate in the cytosol. Lysophospholipase L2 (2-acylglycerophosphoethanolamine, n-C16:1) (EC 3.1.1.5), no gene assigned.
- H2O + 2-Acyl-sn-glycero-3-phosphoethanolamine (n-C18:0) → H+ + Glycerophosphoethanolamine + ocdca in the cytosol. Lysophospholipase L2 (2-acylglycerophosphoethanolamine, n-C18:0) (EC 3.1.1.5), no gene assigned.
- H2O + 2-Acyl-sn-glycero-3-phosphoethanolamine octadec-11-enoyl → H+ + Glycerophosphoethanolamine + octadecenoate in the cytosol. Lysophospholipase L2 (2-acylglycerophosphoethanolamine, n-C18:1) (EC 3.1.1.5), no gene assigned.
- H2O + 2-Acyl-sn-glycero-3-phosphoglycerol dodecanoyl → H+ + ddca + Glycerophosphoglycerol in the cytosol. Lysophospholipase L2 (2-acylglycerophosphoglycerol, n-C12:0) (EC 3.1.1.5), no gene assigned.
- H2O + 2-Acyl-sn-glycero-3-phosphoglycerol tetradecanoyl → H+ + Glycerophosphoglycerol + Myristic acid in the cytosol. Lysophospholipase L2 (2-acylglycerophosphoglycerol, n-C14:0) (EC 3.1.1.5), no gene assigned.
- H2O + 2-Acyl-sn-glycero-3-phosphoglycerol tetradec-7-enoyl → H+ + Glycerophosphoglycerol + tetradecenoate in the cytosol. Lysophospholipase L2 (2-acylglycerophosphoglycerol, n-C14:1) (EC 3.1.1.5), no gene assigned.
- H2O + 2-Acyl-sn-glycero-3-phosphoglycerol hexadecanoyl → H+ + Palmitate + Glycerophosphoglycerol in the cytosol. Lysophospholipase L2 (2-acylglycerophosphoglycerol, n-C16:0) (EC 3.1.1.5), no gene assigned.
- H2O + 2-Acyl-sn-glycero-3-phosphoglycerol hexadec-9-enoyl → H+ + Glycerophosphoglycerol + hexadecenoate in the cytosol. Lysophospholipase L2 (2-acylglycerophosphoglycerol, n-C16:1) (EC 3.1.1.5), no gene assigned.
- H2O + 2-Acyl-sn-glycero-3-phosphoglycerol octadecanoyl → H+ + ocdca + Glycerophosphoglycerol in the cytosol. Lysophospholipase L2 (2-acylglycerophosphoglycerol, n-C18:0) (EC 3.1.1.5), no gene assigned.
- H2O + 2-Acyl-sn-glycero-3-phosphoglycerol octadec-11-enoyl → H+ + Glycerophosphoglycerol + octadecenoate in the cytosol. Lysophospholipase L2 (2-acylglycerophosphoglycerol, n-C18:1) (EC 3.1.1.5), no gene assigned.
- ATP + L-Lysine + H+ + tRNA(Lys) → PPi + AMP + L-Lysine-tRNA (Lys) in the cytosol. Lysyl-tRNA synthetase (EC 6.1.1.6), no gene assigned.
- H2O + two disacharide linked murein units, pentapeptide crosslinked tetrapeptide (A2pm->D-ala) (middle of chain) ⇌ Ala-Ala + two disacharide linked murein units, tripeptide crosslinked tetrapeptide (A2pm->D-ala) (middle of chain) in the cytosol. murein L,D-carboxypeptidase (murein5px4p) (periplasm) (EC 3.4.17.13), no gene assigned.
- H2O + two linked disacharide pentapeptide murein units (uncrosslinked, middle of chain) ⇌ Ala-Ala + two linked disacharide pentapeptide and tripeptide murein units (uncrosslinked, middle of chain) in the cytosol. murein L,D-carboxypeptidase (murein5p5p) (periplasm) (EC 3.4.17.13), no gene assigned.
- H2O + dIMP → Phosphate + H+ + Deoxyinosine in the cytosol. 5'-nucleotidase (dIMP) (EC 3.1.3.5), no gene assigned.
- H2O + dITP → Phosphate + H+ + dIDP in the cytosol. nucleoside-triphosphatase (dITP) (EC 3.6.1.15), no gene assigned.
- H2O + XTP → Phosphate + H+ + XDP in the cytosol. nucleoside-triphosphatase (XTP) (EC 3.6.1.15), no gene assigned.
- H2O + GTP → H+ + Guanosine + Triphosphate in the cytosol. Nucleoside triphosphate tripolyhydrolase (EC 3.1.5.1), no gene assigned.
- ATP + Phosphate + H+ ⇌ ADP + PPi in the cytosol. polyphosphate kinase (EC 2.7.4.1), no gene assigned.
- H2O + UDP-N-acetylglucosamine → UMP + N-Acetyl-D-glucosamine1-phosphate in the cytosol. UDP-N-acetyl-D-glucosamine pyrophosphohydrolase (periplasm) (EC 3.6.1.45), no gene assigned.
- H2O + UDP-galactose → UMP + D-Galactose 1-phosphate in the cytosol. UDPgalactose pyrophosphohydrolase (EC 3.6.1.45), no gene assigned.
- H2O + UDPglucuronate → UMP + D-Glucuronate 1-phosphate in the cytosol. UDP-D-glucuronate pyrophosphohydrolase (periplasm) (EC 3.6.1.45), no gene assigned.
- Amylose ⇌ Glycogen in the cytosol. 1,4-alpha-glucan branching enzyme (EC 2.4.1.18), no gene assigned.
- Phosphate + H+ + Glycogen ⇌ Glucose-1-phosphate + glycogen(n-1) in the cytosol. cpd00155 phosphorylase (EC 2.4.1.1), no gene assigned.
- Phosphate + H+ + branching glycogen ⇌ Glucose-1-phosphate + glycogen(n-1)branch in the cytosol. glycogen phosphorylase (EC 2.4.1.1), no gene assigned.
- ADPglucose + glycogen(n-1) ⇌ ADP + Glycogen in the cytosol. glycogen synthase (ADPGlc) (EC 2.4.1.21), no gene assigned.
- Glycogen ⇌ branching glycogen in the cytosol. 1,4-alpha-glucan branching enzyme (glycogen -> bglycogen) (EC 2.4.1.18), no gene assigned.
- 2-Methylcitrate → Pyruvate + Succinate in the cytosol. methyisocitrate lyase, mitochondrial (EC 4.1.3.30), no gene assigned.
- NADH + L-Glutamyl 5-phosphate ⇌ NAD + Phosphate + L-Glutamate5-semialdehyde in the cytosol. glutamate-5-semialdehyde dehydrogenase (EC 1.2.1.41), no gene assigned.
- ATP + CoA + H+ + hexacosanoate → PPi + AMP + Hexacosanoyl-CoA in the cytosol. fatty-acid--CoA ligase (n-C26:0), peroxisomal (EC 6.2.1.3), no gene assigned.
- ATP + CoA + H+ + tetracosanoate → PPi + AMP + Lignoceroyl-CoA in the cytosol. fatty-acid--CoA ligase (n-C24:0), peroxisomal (EC 6.2.1.3), no gene assigned.
- ATP + CoA + H+ + octadecynoate → PPi + AMP + Octadecynoyl-CoA in the cytosol. fatty-acid--CoA ligase (octadecynoate) (EC 6.2.1.3), no gene assigned.
- H2O + trans-Hexacos-2-enoyl-CoA ⇌ (S)-3-Hydroxyhexacosyl-CoA in the cytosol. 3-hydroxyacyl-CoA dehydratase (3-hydroxyhexacosyl-CoA), peroxisomal (EC 4.2.1.17), no gene assigned.
- H2O + dGTP → Phosphate + H+ + dGDP in the cytosol. nucleoside-triphosphatase (dGTP) (EC 3.6.1.15), no gene assigned.
- S + Dethiobiotin → 2 H+ + BIOT in the cytosol. biotin synthase (EC 2.8.1.6), no gene assigned.
- AIR → Phosphate + Glycolaldehyde + Toxopyrimidine in the cytosol. 4-amino-5-hydroxymethyl-2-methylpyrimidine synthetase, no gene assigned.
- 2,3-Dihydroxy-3-methylvalerate → H2O + (R)-2-Oxo-3-methylpentanoate in the cytosol. dihydroxy-acid dehydratase (2,3-dihydroxy-3-methylpentanoate) (EC 4.2.1.9), no gene assigned.
- Starch ⇌ Dextrin in the cytosol. alpha-amylase (EC 3.2.1.1), no gene assigned.
- H2O + Phytate → Phosphate + H+ + Inositol 1,3,4,5,6-pentakisphosphate in the cytosol. 3-phytase (EC 3.1.3.8), no gene assigned.
- H2O + 1,4-beta-D-Xylan ⇌ Xylose in the cytosol. xylan 1,4-beta-xylosidase (EC 3.2.1.37), no gene assigned.
- ATP + CoA + Fatty acid (Iso-C16:1) → PPi + AMP + Iso-C16:1 CoA in the cytosol. fatty-acid--CoA ligase (Iso-C16:1) (EC 6.2.1.3), no gene assigned.
- ATP + CoA + Fatty acid (Anteiso-C17:1) → PPi + AMP + Anteiso-C17:1 CoA in the cytosol. fatty-acid--CoA ligase (anteiso-C17:1) (EC 6.2.1.3), no gene assigned.
- ATP + CoA + Fatty acid (Iso-C17:1) → PPi + AMP + Iso-C17:1 CoA in the cytosol. fatty-acid--CoA ligase (Iso-C17:1) (EC 6.2.1.3), no gene assigned.
- H2O + CMP + H+ → NH3 + UMP in the cytosol. dCMP deaminase (CMP) (EC 3.5.4.12), no gene assigned.
- NAD + GTP → NADP + GDP in the cytosol. NAD kinase (GTP) (EC 2.7.1.23), no gene assigned.
- NAD + dGTP → NADP + dGDP in the cytosol. NAD kinase (dGTP) (EC 2.7.1.23), no gene assigned.
- NAD + TTP → NADP + dTDP in the cytosol. NAD kinase (dTTP) (EC 2.7.1.23), no gene assigned.
- ATP + 1,2-Diisoheptadecanoyl-sn-glycerol → ADP + 1,2-diisoheptadecanoyl-sn-glycerol 3-phosphate in the cytosol. isoheptadecanoyl-Diacylglycerol kinase (EC 2.7.1.107), no gene assigned.
- ATP + 1,2-Dianteisoheptadecanoyl-sn-glycerol → ADP + 1,2-dianteisoheptadecanoyl-sn-glycerol 3-phosphate in the cytosol. anteisoheptadecanoyl-Diacylglycerol kinase (EC 2.7.1.107), no gene assigned.
- ATP + 1,2-Diisotetradecanoyl-sn-glycerol → ADP + 1,2-diisotetradecanoyl-sn-glycerol 3-phosphate in the cytosol. isotetradecanoyl-Diacylglycerol kinase (EC 2.7.1.107), no gene assigned.
- ATP + 1,2-Diisopentadecanoyl-sn-glycerol → ADP + 1,2-diisopentadecanoyl-sn-glycerol 3-phosphate in the cytosol. isopentadecanoyl-Diacylglycerol kinase (EC 2.7.1.107), no gene assigned.
- ATP + 1,2-Dianteisopentadecanoyl-sn-glycerol → ADP + 1,2-dianteisopentadecanoyl-sn-glycerol 3-phosphate in the cytosol. anteisopentadecanoyl-Diacylglycerol kinase (EC 2.7.1.107), no gene assigned.
- ATP + 1,2-Diisohexadecanoyl-sn-glycerol → ADP + 1,2-diisohexadecanoyl-sn-glycerol 3-phosphate in the cytosol. isohexadecanoyl-Diacylglycerol kinase (EC 2.7.1.107), no gene assigned.
- ATP + CoA + H+ + fa1 → PPi + AMP + Iso-C14:0 CoA in the cytosol. fatty-acid--CoA ligase (Iso-C14:0) (EC 6.2.1.3), no gene assigned.
- ATP + CoA + H+ + fa4 → PPi + AMP + Anteiso-C15:0 CoA in the cytosol. fatty-acid--CoA ligase (anteiso-C15:0) (EC 6.2.1.3), no gene assigned.
- ATP + CoA + H+ + fa3 → PPi + AMP + Iso-C15:0 CoA in the cytosol. fatty-acid--CoA ligase (Iso-C15:0) (EC 6.2.1.3), no gene assigned.
- ATP + CoA + H+ + fa6 → PPi + AMP + Iso-C16:0 CoA in the cytosol. fatty-acid--CoA ligase (Iso-C16:0) (EC 6.2.1.3), no gene assigned.
- ATP + CoA + H+ + fa12 → PPi + AMP + Anteiso-C17:0 CoA in the cytosol. fatty-acid--CoA ligase (anteiso-C17:0) (EC 6.2.1.3), no gene assigned.
- ATP + CoA + H+ + fa11 → PPi + AMP + Iso-C17:0 CoA in the cytosol. fatty-acid--CoA ligase (Iso-C17:0) (EC 6.2.1.3), no gene assigned.
- S-Adenosyl-L-methionine + tRNA guanine → S-Adenosyl-homocysteine + H+ + tRNA containing N1-methylguanine in the cytosol. S-Adenosyl-L-methionine:tRNA (guanine-N1-)-methyltransferase (EC 2.1.1.31), no gene assigned.
- S-Adenosyl-L-methionine + tRNA guanine → S-Adenosyl-homocysteine + tRNA containing N7-methylguanine in the cytosol. S-Adenosyl-L-methionine:tRNA (guanine-N7-)-methyltransferase (EC 2.1.1.33), no gene assigned.
- H2O + Penicillin G → H+ + Benzylpenicilloic acid in the cytosol. rxn11599 (EC 3.5.2.6), no gene assigned.
- NAD + 4-(Phosphonooxy)-threonine ⇌ NADH + CO2 + 3-Amino-2-oxopropyl phosphate in the cytosol. 4-(phosphonooxy)threonine:NAD oxidoreductase (EC 1.1.1.262), no gene assigned.
- Fe2+ + Protoporphyrin ⇌ Heme + 2 H+ in the cytosol. ferrochelatase, no gene assigned.
- H2O + Crotonyl-CoA ⇌ 3-Hydroxybutyryl-CoA in the cytosol. 3-Hydroxybutyryl-CoA-hydratase, no gene assigned.
- NAD + 3-Hydroxybutyryl-CoA ⇌ NADH + H+ + Acetoacetyl-CoA in the cytosol. 3-Hydroxybutyryl-CoA-reductase, no gene assigned.
- NADP + H+ + ferrodoxin (reduced form 4:2) ⇌ NADPH + ferrodoxin (oxidized form 4:2) in the cytosol. ferredoxin-NADP reductase (EC 1.18.1.2), no gene assigned.
- L-Lactate + Menaquinone 7 → Pyruvate + mql7 in the cytosol. L-Lactate dehydrogenase (menaquinone-7) (EC 1.1.2.3), no gene assigned.
- L-Lactate + methylmenaquinone 7 → Pyruvate + methymenaquinol 7 in the cytosol. L-Lactate dehydrogenase (methylmenaquinone-7) (EC 1.1.2.3), no gene assigned.
- L-Proline + Ubiquinone-8 → H+ + 1-Pyrroline-5-carboxylate + Ubiquinol-8 in the cytosol. proline oxidase (EC 1.5.1.2), no gene assigned.
- 2 Undecaprenyl-diphospho-N-acetylmuramoyl--N-acetylglucosamine-L-ala-D-glu-meso-2-6-diaminopimeloyl-D-ala-D-ala → 2 H+ + 2 Bactoprenyl diphosphate + two linked disacharide pentapeptide murein units (uncrosslinked, middle of chain) in the cytosol. Peptidoglycan subunit synthesis, no gene assigned.
- ATP + tRNA uridine + C15812 ⇌ PPi + AMP + C15811 + tRNA containing s2U in the cytosol. [enzyme]-S-sulfanylcysteine:tRNA-uridine sulfurtransferase(ATP-hydrolysing) (EC 2.8.1.4), no gene assigned.